Isopentenyl diphosphate biosynthesis via DXP pathway in Candidatus Azobacteroides pseudotrichonymphae genomovar. CFP2

Class: Isoprenoid biosynthesis. Proteins placed by automatic annotation (unreviewed entries).

Sub-pathway: isopentenyl diphosphate from 1-deoxy-D-xylulose 5-phosphate
Step 1 of 6: 1-deoxy-D-xylulose-5-phosphate reductoisomerase (EC 1.1.1.267). Genes: dxr (CFPG_371, B6YR12)
  2-C-methyl-D-erythritol 4-phosphate + NADP(+) = 1-deoxy-D-xylulose 5-phosphate + NADPH + H(+) [RHEA:13717]
Step 5 of 6: (E)-4-hydroxy-3-methylbut-2-enyl-diphosphate synthase (flavodoxin) (EC 1.17.7.3). Genes: ispG (CFPG_358, B6YQZ9)
  (2E)-4-hydroxy-3-methylbut-2-enyl diphosphate + oxidized [flavodoxin] + H2O + 2 H(+) = 2-C-methyl-D-erythritol 2,4-cyclic diphosphate + reduced [flavodoxin] [RHEA:43604]
